Purine nucleoside salvage in Algibacter lectus

Class: Purine metabolism. Proteins placed by automatic annotation (unreviewed entries).

Other members. Genes: DFQ06_3738 (A0A4R8M779)
